Beta oxidation of di-unsaturated fatty acids (n-6) (peroxisomal) in Macaca fascicularis
Subsystem of 9541 (GEMsforTrophicLevels), a genome-scale metabolic model of Macaca fascicularis. It holds 19 reactions and 9 genes.

1. HMR_3301, EC 1.3.3.6
   linoleoyl-CoA + O2 => H2O2 + trans,cis,cis-2,9,12-octadecatrienoyl-CoA  (peroxisome)
   Genes: ACOX3
   Evidence: PMID 8973539, 10407780, 11356167

2. HMR_3302, EC 4.2.1.17
   H2O + trans,cis,cis-2,9,12-octadecatrienoyl-CoA => (3S)-3-hydroxylinoleoyl-CoA  (peroxisome)
   Genes: ECI1 and ECI2 and HADHA and EHHADH
   Evidence: PMID 9920399, 10407780, 7923814, 9568246

3. HMR_3304, EC 1.1.1.35, 1.1.1.211
   (3S)-3-hydroxylinoleoyl-CoA + NAD+ => 3-oxolinoleoyl-CoA + H+ + NADH  (peroxisome)
   Genes: HSD17B4 and ACAA1 and EHHADH
   Evidence: PMID 7846063

4. HMR_3305, EC 2.3.1.16
   3-oxolinoleoyl-CoA + CoA => acetyl-CoA + cis,cis-palmito-7,10-dienoyl-CoA  (peroxisome)
   Genes: MYO5B and ACAA1
   Evidence: PMID 10407780, 9920399, 7923814, 9568246

5. HMR_3306, EC 1.3.3.6
   cis,cis-palmito-7,10-dienoyl-CoA + O2 => H2O2 + trans,cis,cis-2,7,10-hexadecatrienoyl-CoA  (peroxisome)
   Genes: ACOX3
   Evidence: PMID 8973539, 10407780, 11356167

6. HMR_3307, EC 4.2.1.17
   H2O + trans,cis,cis-2,7,10-hexadecatrienoyl-CoA => (3S)-3-hydroxy-cis,cis-palmito-7,10-dienoyl-CoA  (peroxisome)
   Genes: ECI1 and ECI2 and HADHA and EHHADH
   Evidence: PMID 9920399, 9568246, 7923814, 10407780, 7775433

7. HMR_3309, EC 1.1.1.35, 1.1.1.211
   (3S)-3-hydroxy-cis,cis-palmito-7,10-dienoyl-CoA + NAD+ => 3-oxo-cis,cis-7,10-hexadecadienoyl-CoA + H+ + NADH  (peroxisome)
   Genes: HSD17B4 and ACAA1 and EHHADH
   Evidence: PMID 10407780, 7775433

8. HMR_3310, EC 2.3.1.16
   3-oxo-cis,cis-7,10-hexadecadienoyl-CoA + CoA => acetyl-CoA + cis,cis-myristo-5,8-dienoyl-CoA  (peroxisome)
   Genes: MYO5B and ACAA1
   Evidence: PMID 10407780, 9568246, 7923814, 9920399, 7775433

9. HMR_3311, EC 1.3.3.6
   cis,cis-myristo-5,8-dienoyl-CoA + O2 => H2O2 + trans-2-cis,cis-5,8-tetradecatrienoyl-CoA  (peroxisome)
   Genes: ACOX3
   Evidence: PMID 8973539, 10407780, 11356167

10. HMR_3312, EC 4.2.1.17
   H2O + trans-2-cis,cis-5,8-tetradecatrienoyl-CoA => 3(S)-hydroxy-(5Z,8Z)-tetradecadienoyl-CoA  (peroxisome)
   Genes: ECI1 and ECI2 and HADHA and EHHADH
   Evidence: PMID 9920399, 10407780, 7923814, 9568246

11. HMR_3314, EC 1.1.1.35, 1.1.1.211
   3(S)-hydroxy-(5Z,8Z)-tetradecadienoyl-CoA + NAD+ => 3-oxo-cis,cis-5,8-tetradecadienoyl-CoA + H+ + NADH  (peroxisome)
   Genes: HSD17B4 and ACAA1 and EHHADH
   Evidence: PMID 11451959

12. HMR_3315, EC 2.3.1.16
   3-oxo-cis,cis-5,8-tetradecadienoyl-CoA + CoA => acetyl-CoA + cis,cis-3,6-dodecadienoyl-CoA  (peroxisome)
   Genes: MYO5B and ACAA1
   Evidence: PMID 10407780, 9920399, 7923814, 9568246

13. HMR_3316, EC 5.3.3.8
   cis,cis-3,6-dodecadienoyl-CoA => trans,cis-lauro-2,6-dienoyl-CoA  (peroxisome)
   Genes: ECI1 and ECI2 and HADHA and EHHADH
   Evidence: PMID 10407780

14. HMR_3317, EC 4.2.1.17
   H2O + trans,cis-lauro-2,6-dienoyl-CoA => (3S)-3-hydroxydodec-cis-6-enoyl-CoA  (peroxisome)
   Genes: ECI1 and ECI2 and HADHA and EHHADH
   Evidence: PMID 9920399, 10407780, 7923814, 9568246

15. HMR_3319, EC 1.1.1.35, 1.1.1.211
   (3S)-3-hydroxydodec-cis-6-enoyl-CoA + NAD+ => 3-oxolaur-6-cis-enoyl-CoA + H+ + NADH  (peroxisome)
   Genes: HSD17B4 and ACAA1 and EHHADH

16. HMR_3320, EC 2.3.1.16
   3-oxolaur-6-cis-enoyl-CoA + CoA => 4-cis-decenoyl-CoA + acetyl-CoA  (peroxisome)
   Genes: MYO5B and ACAA1
   Evidence: PMID 7923814, 9920399, 10407780, 9568246

17. Acyl Coenzyme A Oxidase (HMR_3321), EC 1.3.3.6
   4-cis-decenoyl-CoA => 2-trans-4-cis-decadienoyl-CoA + 2 H+  (peroxisome)
   Genes: ACOX3
   Evidence: PMID 8973539, 10407780, 11356167

18. 2, 4-Dienoyl Coenzyme A Reductase (NADPH) (HMR_3322), EC 1.3.1.34
   2-trans-4-cis-decadienoyl-CoA + H+ + NADH => NAD+ + trans-3-decenoyl-CoA  (peroxisome)
   Genes: DECR1
   Evidence: PMID 7775433, 11356164

19. HMR_3323, EC 5.3.3.8
   (2E)-decenoyl-CoA <=> trans-3-decenoyl-CoA  (peroxisome)
   Genes: ECI1 and ECI2 and HADHA and EHHADH

Genes: ACOX3, ECI1, ECI2, HADHA, EHHADH, HSD17B4, ACAA1, MYO5B, DECR1